L-valine degradation in Ferrimonas marina

Class: Amino-acid degradation. Proteins placed by automatic annotation (unreviewed entries).

Member: 3-hydroxyisobutyrate dehydrogenase (EC 1.1.1.31). Genes: SAMN02745129_2885 (A0A1M5VNS0)
  3-hydroxy-2-methylpropanoate + NAD(+) = 2-methyl-3-oxopropanoate + NADH + H(+) [RHEA:17681]
